# Viral life cycle - HIV-1 - Flagellimonas marinaquae
KEGG pathway maqi03250
Organism: Flagellimonas marinaquae (Prokaryotes > Bacteria > Bacteroidota > Flagellimonas)
Projected from a reference pathway through KEGG orthologs, so not all of it need apply to this organism.
Class: Genetic Information Processing > Information processing in viruses

Genes
LDL77_03550: peptidylprolyl isomerase [K03767; EC 5.2.1.8]
